SOCS5: predicted functional interactions
Reactome functional interaction network. Organism: Homo sapiens.

SOCS5 has a predicted functional interaction (classifier score) with EGFR (0.93), ERBB2 (0.91), ERBB3 (0.91), ERBB4 (0.91), SOCS4 (0.89), SOCS6 (0.89), STAT1 (0.91).